RNA polymerase in Vaginimicrobium propionicum Marseille-P3275T

Genome GCF_900155645.1 (Actinomycetota); 7 of 16 orthologous groups present.

- RpoA, DNA-directed RNA polymerase, alpha subunit/40 kD subunit (COG0202): CZ356_RS05130 (WP_076389806.1, 339 aa)
- RpoB, DNA-directed RNA polymerase, beta subunit/140 kD subunit (COG0085): CZ356_RS05365 (WP_076389028.1, 1164 aa)
- RpoC, DNA-directed RNA polymerase, beta' subunit/160 kD subunit (COG0086): CZ356_RS05360 (WP_076389027.1, 1295 aa)
- RpoD, DNA-directed RNA polymerase, sigma subunit (sigma70/sigma32) (COG0568): CZ356_RS03635 (WP_076388745.1, 266 aa), CZ356_RS03700 (WP_083655363.1, 581 aa), CZ356_RS03705 (WP_076388755.1, 310 aa)
- RpoE, DNA-directed RNA polymerase specialized sigma subunit, sigma24 family (COG1595): CZ356_RS03510 (WP_076389773.1, 209 aa), CZ356_RS05800 (WP_076389091.1, 167 aa), CZ356_RS06935 (WP_076389263.1, 218 aa)
- RpoZ, DNA-directed RNA polymerase, subunit K/omega (COG1758): CZ356_RS02060 (WP_076388304.1, 111 aa)
- FliA, DNA-directed RNA polymerase specialized sigma subunit (COG1191): CZ356_RS02825 (WP_076388537.1, 178 aa)
Not found in this genome: RpoE (COG3343), RpoEps (COG5503), RpoF (COG1460), RpoN (COG1508), RPB5 (COG2012), RPB7 (COG1095), RPB9 (COG1594), RPB11 (COG1761), RPC10 (COG1996)
